Pathway: Carbapenem biosynthesis - Pendulispora rubella
KEGG pathway prue00332
Organism: Pendulispora rubella (Prokaryotes > Bacteria > Myxococcota > Pendulispora)
Genes are placed on KEGG's reference pathway by orthology. The organism may not use every step.
Class: Metabolism > Biosynthesis of other secondary metabolites

[Reactions]
- L-Glutamate => L-Glutamyl 5-phosphate. ATP + L-Glutamate <=> ADP + L-Glutamyl 5-phosphate (R00239, EC 2.7.2.11). Catalysed by glutamate 5-kinase: proB (LVJ94_52720).
- L-Glutamyl 5-phosphate => L-Glutamate 5-semialdehyde. L-Glutamate 5-semialdehyde + Orthophosphate + NADP+ <=> L-Glutamyl 5-phosphate + NADPH + H+ (R03313, EC 1.2.1.41). Catalysed by glutamate-5-semialdehyde dehydrogenase: LVJ94_11145.
